Lysosome - Fulmarus glacialis (Northern fulmar)
KEGG pathway fga04142
Organism: Fulmarus glacialis (Northern fulmar) (Eukaryotes > Animals > Birds > other Neoaves)
Derived from the reference map by orthology, which does not show that the pathway is active here.
Class: Cellular Processes > Transport and catabolism

Lysosomes are membrane-delimited organelles in animal cells serving as the cell's main digestive compartment to which all sorts of macromolecules are delivered for degradation. They contain more than 40 hydrolases in an acidic environment (pH of about 5). After synthesis in the ER, lysosomal enzymes are decorated with mannose-6-phosphate residues, which are recognized by mannose-6-phosphate receptors in the trans-Golgi network. They are packaged into clathrin-coated vesicles and are transported to late endosomes. Substances for digestion are acquired by the lysosomes via a series of processes including endocytosis, phagocytosis, and autophagy.

## Genes
  CLTA (104072035): clathrin light chain A [K04644]
  CLTB (104083828): LOW QUALITY PROTEIN: clathrin light chain B [K04645]
  CLTCL1 (104070002): clathrin heavy chain 2 isoform X1 [K04646]
  CLTC (104073005): LOW QUALITY PROTEIN: clathrin heavy chain 1 [K04646]
  AP2A2 (104069971): AP-2 complex subunit alpha-2 isoform X1 [K11824]
  AP2B1 (104080876): AP-2 complex subunit beta [K11825]
  AP2M1 (104077652): AP-2 complex subunit mu isoform X1 [K11826]
  AP3D1 (104076784): AP-3 complex subunit delta-1 [K12396]
  AP3B1 (104080200): AP-3 complex subunit beta-1 [K12397]
  AP3M1 (104072868): LOW QUALITY PROTEIN: AP-3 complex subunit mu-1 [K12398]
  AP3M2 (104077338): AP-3 complex subunit mu-2 [K12398]
  AP3S1 (104070871): AP-3 complex subunit sigma-1 [K12399]
  AP3S2 (104082235): AP-3 complex subunit sigma-2 [K12399]
  BLOC1S2 (104073106): biogenesis of lysosome-related organelles complex 1 subunit 2 isoform X1 [K16750]
  BLOC1S4 (104069470): biogenesis of lysosome-related organelles complex 1 subunit 4 [K08366]
  104076911: biogenesis of lysosome-related organelles complex 1 subunit 5-like [K20187]
  BLOC1S6 (104071430): biogenesis of lysosome-related organelles complex 1 subunit 6 [K20188]
  SNAP29 (104069727): synaptosomal-associated protein 29 [K08509]
  STX17 (104084151): syntaxin-17 [K08491]
  MCOLN1 (104079547): LOW QUALITY PROTEIN: mucolipin-1 [K04992]
  SUMF1 (104072615): sulfatase-modifying factor 1 [K13444; EC 1.8.3.7]
  CLN8 (104083581): LOW QUALITY PROTEIN: protein CLN8 [K12360]
  CLN6 (104071585): ceroid-lipofuscinosis neuronal protein 6 [K12359]
  LYSET (104072451): transmembrane protein 251 [K26747]
  104081372: LOW QUALITY PROTEIN: N-acetylglucosamine-1-phosphotransferase subunits alpha/beta-like [K08239; EC 2.7.8.17]
  GNPTG (104070355): N-acetylglucosamine-1-phosphotransferase subunit gamma [K10087]
  104078000: LOW QUALITY PROTEIN: N-acetylglucosamine-1-phosphodiester alpha-N-acetylglucosaminidase-like [K01125; EC 3.1.4.45]
  IGF2R (104075561): cation-independent mannose-6-phosphate receptor [K06564]
  M6PR (104083584): cation-dependent mannose-6-phosphate receptor [K10089]
  SCARB2 (104076211): LOW QUALITY PROTEIN: lysosome membrane protein 2 [K12384]
  104083661: LOW QUALITY PROTEIN: AP-1 complex subunit gamma-1-like [K12391]
  AP1B1 (104077219): AP-1 complex subunit beta-1 [K12392]
  AP1M1 (104072463): AP-1 complex subunit mu-1 [K12393]
  AP1S2 (104072193): AP-1 complex subunit sigma-2 isoform X1 [K12394]
  AP1S3 (104073817): LOW QUALITY PROTEIN: AP-1 complex subunit sigma-3 [K12395]
  AP4E1 (104079533): LOW QUALITY PROTEIN: AP-4 complex subunit epsilon-1 [K12400]
  AP4S1 (104069885): AP-4 complex subunit sigma-1 [K12403]
  GGA1 (104077222): ADP-ribosylation factor-binding protein GGA1 isoform X1 [K12404]
  GGA3 (104078352): LOW QUALITY PROTEIN: ADP-ribosylation factor-binding protein GGA3 [K12404]
  GGA2 (104081237): ADP-ribosylation factor-binding protein GGA2 [K12404]
  AP5M1 (104069957): AP-5 complex subunit mu-1 [K19023]
  AP5Z1 (104076093): AP-5 complex subunit zeta-1 [K19025]
  SPG11 (104073063): spatacsin [K19026]
  ZFYVE26 (104083820): zinc finger FYVE domain-containing protein 26 [K19027]
  CLN5 (104075569): ceroid-lipofuscinosis neuronal protein 5 [K12390]
  104071289: vacuolar protein sorting-associated protein 29-like [K18467]
  VPS29 (104071995): vacuolar protein sorting-associated protein 29 [K18467]
  VPS35 (104069986): vacuolar protein sorting-associated protein 35 [K18468]
  VPS26A (104071010): vacuolar protein sorting-associated protein 26A [K18466]
  VPS26B (104071299): vacuolar protein sorting-associated protein 26B [K18466]
  RAB7A (104071483): ras-related protein Rab-7a isoform X1 [K07897; EC 3.6.5.2]
  PLEKHM1 (104071318): pleckstrin homology domain-containing family M member 1 [K23282]
  104083335: V-type proton ATPase catalytic subunit A-like [K02145; EC 7.1.2.2]
  104077260: V-type proton ATPase subunit B [K02147]
  ATP6V1C1 (104071315): V-type proton ATPase subunit C 1 [K02148]
  ATP6V1C2 (104083779): V-type proton ATPase subunit C 2 [K02148]
  ATP6V1D (104078358): V-type proton ATPase subunit D [K02149]
  ATP6V1E1 (104080884): V-type proton ATPase subunit E 1 [K02150]
  ATP6V1G1 (104073900): V-type proton ATPase subunit G 1 [K02152]
  ATP6V1G3 (104083707): V-type proton ATPase subunit G 3 [K02152]
  ATP6V1H (104076325): V-type proton ATPase subunit H [K02144]
  ATP6V0A2 (104072753): V-type proton ATPase 116 kDa subunit a isoform 2 [K02154]
  ATP6V0A4 (104078176): V-type proton ATPase 116 kDa subunit a isoform 4 [K02154]
  ATP6V0A1 (104080324): V-type proton ATPase 116 kDa subunit a isoform 1 [K02154]
  ATP6V0B (104076912): V-type proton ATPase 21 kDa proteolipid subunit [K03661]
  ATP6V0C (104072056): V-type proton ATPase 16 kDa proteolipid subunit [K02155]
  104073141: V-type proton ATPase subunit d 1 [K02146]
  104073414: V-type proton ATPase subunit d 2 [K02146]
  ATP6V0E1 (104081877): V-type proton ATPase subunit e 1 [K02153]
  DMXL1 (104078429): dmX-like protein 1 isoform X1 [K24155]
  DMXL2 (104081792): dmX-like protein 2 isoform X1 [K24155]
  ROGDI (104082055): protein rogdi homolog [K24628]
  WDR7 (104084393): WD repeat-containing protein 7 isoform X1 [K24738]
  104073748: LOW QUALITY PROTEIN: nuclear receptor coactivator 7-like [K25442]
  LAMP2 (104071048): lysosome-associated membrane glycoprotein 2 [K06528]
  LAMP1 (104074428): lysosome-associated membrane glycoprotein 1 [K06528]
  104073144: lysosome-associated membrane glycoprotein 3-like [K06562]
  LAMP5 (104074698): lysosome-associated membrane glycoprotein 5 [K28774]
  104072191: sialomucin core protein 24-like [K06546]
  VAMP7 (104071447): vesicle-associated membrane protein 7 isoform X1 [K08515]
  ARL8A (104071078): ADP-ribosylation factor-like protein 8A [K07955]
  104080008: ADP-ribosylation factor-like protein 8B [K07955]
  104082707: ADP-ribosylation factor-like protein 8A [K07955]
  VPS11 (104082538): vacuolar protein sorting-associated protein 11 homolog [K20179]
  VPS18 (104078498): vacuolar protein sorting-associated protein 18 homolog [K20181]
  VPS33A (104078512): vacuolar protein sorting-associated protein 33A [K20182]
  VPS39 (104075117): vam6/Vps39-like protein [K20183]
  VPS41 (104078807): vacuolar protein sorting-associated protein 41 homolog isoform X1 [K20184]
  KXD1 (104073415): kxDL motif-containing protein 1 [K20818]
  BORCS5 (104078774): loss of heterozygosity 12 chromosomal region 1 protein [K20819]
  BORCS8 (104078162): protein MEF2BNB [K20822]
  MTOR (104081862): serine/threonine-protein kinase mTOR [K07203; EC 2.7.11.1]
  RPTOR (104077238): LOW QUALITY PROTEIN: regulatory-associated protein of mTOR [K07204]
  104074465: DEP domain-containing mTOR-interacting protein-like [K20402]
  104081652: DEP domain-containing mTOR-interacting protein [K20402]
  MLST8 (104084180): target of rapamycin complex subunit LST8 [K08266]
  TELO2 (104081156): telomere length regulation protein TEL2 homolog [K11137]
  TTI1 (104080702): TELO2-interacting protein 1 homolog [K20403]
  104077247: ras-related GTP-binding protein A [K16185]
  RRAGC (104079313): ras-related GTP-binding protein C [K16186]
  RRAGD (104080003): ras-related GTP-binding protein D [K16186]
  LAMTOR3 (104077767): ragulator complex protein LAMTOR3 [K04370]
  MEAK7 (104074143): TLD domain-containing protein 1 [K27947]
  MITF (104076777): microphthalmia-associated transcription factor isoform X1 [K09455]
  104075774: LOW QUALITY PROTEIN: transcription factor EB-like [K15590]
  SLC38A9 (104075061): LOW QUALITY PROTEIN: putative sodium-coupled neutral amino acid transporter 9 [K14995]
  GPR155 (104069766): integral membrane protein GPR155 [K28455]
  TLR7 (104072787): toll-like receptor 7 [K05404]
  TLR3 (104082311): toll-like receptor 3 [K05401]
  LITAF (104069086): lipopolysaccharide-induced tumor necrosis factor-alpha factor [K19363]
  FIG4 (104076705): polyphosphoinositide phosphatase [K22913; EC 3.1.3.-]
  ENTPD4 (104078629): ectonucleoside triphosphate diphosphohydrolase 4 isoform X1 [K12305; EC 3.6.1.6]
  HGSNAT (104076952): heparan-alpha-glucosaminide N-acetyltransferase [K10532; EC 2.3.1.78]
  MCOLN2 (104079184): mucolipin-2 [K04993]
  MCOLN3 (104069948): mucolipin-3 [K04994]
  LAPTM4B (104072391): lysosomal-associated transmembrane protein 4B [K12387]
  LAPTM5 (104074968): lysosomal-associated transmembrane protein 5 isoform X1 [K12387]
  LAPTM4A (104078526): lysosomal-associated transmembrane protein 4A [K12387]
  SLC11A2 (104073961): natural resistance-associated macrophage protein 2 [K21398]
  MFSD8 (104074296): major facilitator superfamily domain-containing protein 8 [K12307]
  CLCN7 (104077922): H(+)/Cl(-) exchange transporter 7 [K05016]
  OSTM1 (104081414): osteopetrosis-associated transmembrane protein 1 [K23863]
  TPCN1 (104083895): two pore calcium channel protein 1 [K16896]
  TPCN2 (104080363): two pore calcium channel protein 2 [K14077]
  TMEM175 (104069947): transmembrane protein 175 [K24915]
  NPC1 (104074245): Niemann-Pick C1 protein [K12385]
  NPC2 (104071835): epididymal secretory protein E1 [K13443]
  ABCA2 (104081438): ATP-binding cassette sub-family A member 2 [K05642]
  ABCA5 (104069141): ATP-binding cassette sub-family A member 5 [K05648]
  VPS13C (104072511): vacuolar protein sorting-associated protein 13C [K19525]
  104074392: vacuolar protein sorting-associated protein 13A-like [K19525]
  OSBPL1A (104070168): oxysterol-binding protein-related protein 1 [K20174]
  104082125: LOW QUALITY PROTEIN: oxysterol-binding protein-related protein 2-like [K20174]
  OSBPL5 (104076896): LOW QUALITY PROTEIN: oxysterol-binding protein-related protein 5 [K20464]
  OSBPL6 (104077851): oxysterol-binding protein-related protein 6 isoform X1 [K20463]
  OSBPL3 (104080641): oxysterol-binding protein-related protein 3 isoform X1 [K20463]
  SLC2A6 (104075582): LOW QUALITY PROTEIN: solute carrier family 2, facilitated glucose transporter member 6 [K08144]
  SLC29A1 (104083170): equilibrative nucleoside transporter 1 [K15014]
  104074530: proton-coupled amino acid transporter 1-like [K14209]
  SLC36A4 (104076279): proton-coupled amino acid transporter 4 [K14209]
  SLC15A4 (104070946): solute carrier family 15 member 4 [K14638]
  CTNS (104078102): cystinosin isoform X1 [K12386]
  SLC17A5 (104075322): sialin [K12301]
  ABCB9 (104069845): ATP-binding cassette sub-family B member 9 [K05656]
  CTSA (104074949): lysosomal protective protein [K13289; EC 3.4.16.5]
  CTSB (104078893): cathepsin B [K01363; EC 3.4.22.1]
  104080078: dipeptidyl peptidase 1-like [K01275; EC 3.4.14.1]
  CTSD (104083467): cathepsin D [K01379; EC 3.4.23.5]
  104078964: cathepsin E-B-like [K01382; EC 3.4.23.34]
  CTSE (104082284): cathepsin E [K01382; EC 3.4.23.34]
  104073234: LOW QUALITY PROTEIN: mast cell protease 1A-like [K01319; EC 3.4.21.20]
  CTSH (104079240): pro-cathepsin H [K01366; EC 3.4.22.16]
  104078655: cathepsin L1 [K01365; EC 3.4.22.15]
  CTSO (104070397): cathepsin O [K01374; EC 3.4.22.42]
  104081458: cathepsin S-like [K01368; EC 3.4.22.27]
  104081459: cathepsin S-like [K01368; EC 3.4.22.27]
  CTSZ (104070928): cathepsin Z [K08568; EC 3.4.18.1]
  LGMN (104076736): legumain [K01369; EC 3.4.22.34]
  TPP1 (104083605): tripeptidyl-peptidase 1 [K01279; EC 3.4.14.9]
  GLA (104074308): alpha-galactosidase A [K01189; EC 3.2.1.22]
  GLB1 (104073248): beta-galactosidase [K12309; EC 3.2.1.23]
  GAA (104080469): lysosomal alpha-glucosidase [K12316; EC 3.2.1.20]
  IDUA (104079274): alpha-L-iduronidase [K01217; EC 3.2.1.76]
  NAGA (104078318): alpha-N-acetylgalactosaminidase [K01204; EC 3.2.1.49]
  GALC (104081294): galactocerebrosidase [K01202; EC 3.2.1.46]
  FUCA1 (104069462): tissue alpha-L-fucosidase [K01206; EC 3.2.1.51]
  FUCA2 (104078038): plasma alpha-L-fucosidase [K01206; EC 3.2.1.51]
  104069365: beta-hexosaminidase subunit beta-like [K12373; EC 3.2.1.52]
  HEXA (104077049): beta-hexosaminidase subunit alpha [K12373; EC 3.2.1.52]
  MANBA (104077989): beta-mannosidase [K01192; EC 3.2.1.25]
  SPAM1 (104082872): LOW QUALITY PROTEIN: hyaluronidase PH-20 [K01197; EC 3.2.1.35]
  HYAL4 (104082873): LOW QUALITY PROTEIN: hyaluronidase-4 [K01197; EC 3.2.1.35]
  104082874: hyaluronidase-1-like [K01197; EC 3.2.1.35]
  ARSA (104075409): arylsulfatase A [K01134; EC 3.1.6.8]
  GALNS (104069072): N-acetylgalactosamine-6-sulfatase [K01132; EC 3.1.6.4]
  GNS (104081974): N-acetylglucosamine-6-sulfatase [K01137; EC 3.1.6.14]
  IDS (104075144): iduronate 2-sulfatase [K01136; EC 3.1.6.13]
  SGSH (104077606): LOW QUALITY PROTEIN: N-sulphoglucosamine sulphohydrolase [K01565; EC 3.10.1.1]
  104070164: putative lysosomal acid lipase/cholesteryl ester hydrolase [K01052; EC 3.1.1.13]
  104079045: LOW QUALITY PROTEIN: gastric triacylglycerol lipase-like [K01052; EC 3.1.1.13]
  PLA2G15 (104076448): LOW QUALITY PROTEIN: group XV phospholipase A2 [K06129; EC 3.1.1.5]
  DNASE2B (104078856): deoxyribonuclease-2-beta [K01158; EC 3.1.22.1]
  ACP2 (104070984): lysosomal acid phosphatase [K14410; EC 3.1.3.2]
  ASAH1 (104070657): acid ceramidase [K12348; EC 3.5.1.23]
  AGA (104070733): N(4)-(beta-N-acetylglucosaminyl)-L-asparaginase [K01444; EC 3.5.1.26]
  PSAP (104071088): prosaposin [K12382]
  GM2A (104076341): ganglioside GM2 activator [K12383]
  PPT1 (104070222): palmitoyl-protein thioesterase 1 [K01074; EC 3.1.2.22]
  CTBS (104069307): di-N-acetylchitobiase [K12310; EC 3.2.1.-]
